Organism: Streptomyces marianii. Proteins placed by automatic annotation (unreviewed entries).

Sub-pathway: pyridoxal 5'-phosphate from pyridoxine 5'-phosphate
Step 1 of 1: pyridoxal 5'-phosphate synthase (EC 1.4.3.5). Genes: pdxH (FEF34_21575, A0A5R9E8R1)
  pyridoxine 5'-phosphate + O2 = pyridoxal 5'-phosphate + H2O2 [RHEA:15149]
  pyridoxamine 5'-phosphate + O2 + H2O = pyridoxal 5'-phosphate + H2O2 + NH4(+) [RHEA:15817]

Pathway: pyridoxal 5'-phosphate salvage (cofactor metabolism) in Streptomyces marianii.
